One subsystem of SRR22360838_bin.6 (ParkinsonLab/Chicken_microbiome), a genome-scale metabolic model of Candidatus Ureaplasma intestinipullorum: 6 reactions.
The model file names no subsystems; reactions are grouped by the subsystem or pathway that their identifiers have in BiGG, VMH, KEGG or MetaCyc, so a group may be only a fragment of its pathway.

- Isopentenyldiphosphate + DMAPP <=> PPi + H+ + Geranyldiphosphate in the cytosol. Dimethylallyl-diphosphate:isopentenyl-diphosphate (EC 2.5.1.1), no gene assigned.
- Isopentenyldiphosphate + Geranyldiphosphate => PPi + H+ + Farnesyldiphosphate in the cytosol. Geranyl-diphosphate:isopentenyl-diphosphate geranyltrans-transferase (EC 2.5.1.10), no gene assigned.
- 8 Isopentenyldiphosphate + Farnesyldiphosphate => 8 PPi + 8 H+ + Bactoprenyl diphosphate in the cytosol. Undecaprenyl diphosphate synthase (EC 2.5.1.31), no gene assigned.
- CTP + 2-C-methyl-D-erythritol4-phosphate <=> PPi + 4--cytidine5-diphospho-2-C-methyl-D-erythritol in the cytosol. CTP: 2-C-Methyl-D-erythritol 4-phosphate cytidylyltransferase (EC 2.7.7.60), no gene assigned.
- ATP + 4--cytidine5-diphospho-2-C-methyl-D-erythritol => H+ + ADP + 2-phospho-4--cytidine5-diphospho-2-C-methyl-D-erythritol in the cytosol. ATP:4-(Cytidine 5'-diphospho)-2-C-methyl-D-erythritol 2-phosphotransferase (EC 2.7.1.148), no gene assigned.
- 2-phospho-4--cytidine5-diphospho-2-C-methyl-D-erythritol => CMP + 2-C-methyl-D-erythritol2-4-cyclodiphosphate in the cytosol. 2-Phospho-4-(cytidine 5'-diphospho)-2-C-methyl-D-erythritol CMP-lyase (cyclizing) (EC 4.6.1.12), no gene assigned.

Subsystem: Terpenoid backbone biosynthesis